RNA processing > pre-RNA splicing > U12-type-intron-specific minor spliceosome > splicing factor (RBM48)
Marchantia polymorpha, MapMan bin assignment (MapMan store resource 538)

Identifier: 16.1.2.4
Parent bin: RNA processing > pre-RNA splicing > U12-type-intron-specific minor spliceosome

Genes assigned to this bin (1):
- mapoly0029s0094
